Pathway: Arginine biosynthesis - Alistipes dispar
KEGG pathway ada00220
Organism: Alistipes dispar (Prokaryotes > Bacteria > Bacteroidota > Alistipes)
Derived from the reference map by orthology, which does not show that the pathway is active here.
Class: Metabolism > Amino acid metabolism

Arginine biosynthesis, glutamate => acetylcitrulline => arginine (module M00845, partly present)
1. L-Glutamate => N-Acetyl-L-glutamate. Reaction R00259. No gene is listed for this step.
2. N-Acetyl-L-glutamate => N-Acetyl-L-glutamate 5-phosphate. ATP + N-Acetyl-L-glutamate <=> ADP + N-Acetyl-L-glutamate 5-phosphate (R02649, EC 2.7.2.8). Catalysed by acetylglutamate kinase: argB (A5CPEGH6_14340).
3. N-Acetyl-L-glutamate 5-phosphate => N-Acetyl-L-glutamate 5-semialdehyde. N-Acetyl-L-glutamate 5-semialdehyde + Orthophosphate + NADP+ <=> N-Acetyl-L-glutamate 5-phosphate + NADPH + H+ (R03443, EC 1.2.1.38). Catalysed by N-acetyl-gamma-glutamyl-phosphate reductase: argC (A5CPEGH6_14370).
4. N-Acetyl-L-glutamate 5-semialdehyde => N-Acetylornithine. N-Acetylornithine + 2-Oxoglutarate <=> N-Acetyl-L-glutamate 5-semialdehyde + L-Glutamate (R02283, EC 2.6.1.11). Catalysed by acetylornithine/N-succinyldiaminopimelate aminotransferase: argD_2 (A5CPEGH6_14360).
5. N-Acetylornithine + Carbamoyl phosphate => N-Acetyl-L-citrulline. Reaction R07245. No gene is listed for this step.
6. N-Acetyl-L-citrulline => L-Citrulline. N-Acetyl-L-citrulline + H2O <=> Acetate + L-Citrulline (R09107, EC 3.5.1.16). Catalysed by acetylornithine deacetylase: A5CPEGH6_14330.
7. L-Citrulline + L-Aspartate => N-(L-Arginino)succinate. ATP + L-Citrulline + L-Aspartate <=> AMP + Diphosphate + N-(L-Arginino)succinate (R01954, EC 6.3.4.5). Catalysed by argininosuccinate synthase: A5CPEGH6_14380.
8. N-(L-Arginino)succinate => L-Arginine + Fumarate. N-(L-Arginino)succinate <=> Fumarate + L-Arginine (R01086, EC 4.3.2.1). Catalysed by argininosuccinate lyase: argH (A5CPEGH6_14320).

Ornithine-ammonia cycle (module M00978, partly present)
1. Ammonia => L-Glutamine. ATP + L-Glutamate + Ammonia <=> ADP + Orthophosphate + L-Glutamine (R00253, EC 6.3.1.2). Catalysed by glutamine synthetase: A5CPEGH6_00370, A5CPEGH6_18240.
2. L-Glutamine => Carbamoyl phosphate. 2 ATP + L-Glutamine + HCO3- + H2O <=> 2 ADP + Orthophosphate + L-Glutamate + Carbamoyl phosphate (R00575, EC 6.3.5.5). Catalysed by carbamoyl-phosphate synthase large subunit: carB (A5CPEGH6_17510); carbamoyl-phosphate synthase small subunit: carA (A5CPEGH6_17500).
3. Carbamoyl phosphate => L-Citrulline. Reaction R01398. No gene is listed for this step.
4. L-Citrulline => N-(L-Arginino)succinate. Reaction R01954 (A5CPEGH6_14380), as in step 7 of module M00845.
5. N-(L-Arginino)succinate => L-Arginine. Reaction R01086 (argH), as in step 8 of module M00845.
6. L-Arginine => CO2 + Ammonia. Reaction R13308. No gene is listed for this step.

Further reactions
N-Acetylornithine => L-Ornithine. N-Acetylornithine + H2O <=> Acetate + L-Ornithine (R00669, EC 3.5.1.16). Catalysed by acetylornithine deacetylase: A5CPEGH6_14330.
L-Arginine => L-Ornithine + Urea. L-Arginine + H2O <=> L-Ornithine + Urea (R00551, EC 3.5.3.1). Catalysed by arginase: A5CPEGH6_21890.
L-Glutamate <=> Ammonia. L-Glutamate + NADP+ + H2O <=> 2-Oxoglutarate + Ammonia + NADPH + H+ (R00248, EC 1.4.1.4). Catalysed by glutamate dehydrogenase (NADP+): gdhB (A5CPEGH6_08380), gdhA (A5CPEGH6_17870).
L-Glutamine => Ammonia. L-Glutamine + H2O <=> L-Glutamate + Ammonia (R00256, EC 3.5.1.2, 6.3.5.5). Catalysed by glutaminase: glsA (A5CPEGH6_20100); carbamoyl-phosphate synthase large subunit: carB; carbamoyl-phosphate synthase small subunit: carA.
